A KEGG organism pathway
Organism: Rouxiella badensis subsp. acadiensis (Prokaryotes > Bacteria > Enterobacteria > Rouxiella)
Projected from a reference pathway through KEGG orthologs, so not all of it need apply to this organism.

[Genes]
- gapA (H2866_18170): glyceraldehyde-3-phosphate dehydrogenase [K00134; EC 1.2.1.12]
- sctF (H2866_16615): type III secretion system needle filament subunit SctF [K03221]
- ssaG (H2866_20715): type III secretion system needle protein SsaG [K03221]
- sctI (H2866_16610): type III secretion system inner rod subunit SctI [K22487]

Name of this pathway: Pathogenic Escherichia coli infection - Rouxiella badensis subsp. acadiensis
KEGG pathway rbad05130
Class: Human Diseases > Infectious disease: bacterial

Enteropathogenic E. coli (EPEC) and enterohemorrhagic E. coli (EHEC) are closely related pathogenic strains of Escherichia coli. The hallmark of EPEC/EHEC infections is induction of attaching and effacing (A/E) lesions that damage intestinal epithelial cells. The capacity to form A/E lesions is encoded mainly by the locus of enterocyte effacement (LEE) pathogenicity island. Tir, Map, EspF, EspG are known LEE-encoded effector proteins secreted via the type III secretion system, which is also LEE-encoded, into the host cell. EPEC and EHEC Tir's link the extracellular bacterium to the cell cytoskeleton. Map and EspF are involved in mitochondrion membrane permeabilization. EspG interacts with tubulins and stimulates microtubule destabilization. LEE-encoded adhesin or intimin (Eae) is exported via the general secretory pathway to the periplasm, where it is inserted into the outer membrane. In addition to Tir, two potential host cell-carried intimin receptors, beta1 integrin (ITGB1) and nucleolin (NCL), have so far been identified. The distinguishing feature of EHEC is the elaboration of Shiga-like toxin (Stx). Stx cleaves ribosomal RNA, thereby disrupting protein synthesis and killing the intoxicated epithelial or endothelial cells.
